UDP-alpha-D-glucuronate biosynthesis in Aplosporella prunicola CBS 121167

Class: Nucleotide-sugar biosynthesis. Proteins placed by automatic annotation (unreviewed entries).

Sub-pathway: UDP-alpha-D-glucuronate from UDP-alpha-D-glucose
Step 1 of 1: UDP-glucose 6-dehydrogenase (EC 1.1.1.22). Genes: K452DRAFT_303475 (A0A6A6AYB6)
  UDP-alpha-D-glucose + 2 NAD(+) + H2O = UDP-alpha-D-glucuronate + 2 NADH + 3 H(+) [RHEA:23596]
